Pathway: Ether lipid metabolism - Luteimonas chenhongjianii
KEGG pathway lum00565
Organism: Luteimonas chenhongjianii (Prokaryotes > Bacteria > other Gammaproteobacteria > Luteimonas)
Projected from a reference pathway through KEGG orthologs, so not all of it need apply to this organism.
Only part of this genome's gene assignments is listed here.
Class: Metabolism > Lipid metabolism

## Reactions
* O-1-Alk-1-enyl-2-acyl-sn-glycero-3-phosphoethanolamine => 1-(1-Alkenyl)-sn-glycero-3-phosphoethanolamine. O-1-Alk-1-enyl-2-acyl-sn-glycero-3-phosphoethanolamine + H2O <=> 1-(1-Alkenyl)-sn-glycero-3-phosphoethanolamine + Carboxylate (R07379, EC 3.1.1.4). Catalysed by phospholipase A1/A2: CNR27_08425.
* 1-Radyl-2-acyl-sn-glycero-3-phosphocholine => 1-Organyl-2-lyso-sn-glycero-3-phosphocholine. 1-Radyl-2-acyl-sn-glycero-3-phosphocholine + H2O <=> 1-Organyl-2-lyso-sn-glycero-3-phosphocholine + Carboxylate (R07387, EC 3.1.1.4). Catalysed by phospholipase A1/A2: CNR27_08425.
